Polypeptide chain elongation in Subtercola vilae

Class: Protein biosynthesis. Proteins placed by automatic annotation (unreviewed entries).

Other members. Genes: efp (D4765_07855, A0A4T2C2N0)
